Folate biosynthesis - Aquirufa nivalisilvae
KEGG pathway psez00790
Organism: Aquirufa nivalisilvae (Prokaryotes > Bacteria > Bacteroidota > Aquirufa)
Genes are placed on KEGG's reference pathway by orthology. The organism may not use every step.
Class: Metabolism > Metabolism of cofactors and vitamins

Tetrahydrofolate biosynthesis, GTP => THF (module M00126, complete in this genome):
1. GTP => Formamidopyrimidine nucleoside triphosphate. GTP + H2O <=> Formamidopyrimidine nucleoside triphosphate (R00428, EC 3.5.4.16). Catalysed by GTP cyclohydrolase IA: gch1 (HME7025_01526).
2. Formamidopyrimidine nucleoside triphosphate => 2,5-Diaminopyrimidine nucleoside triphosphate. Formamidopyrimidine nucleoside triphosphate + H2O <=> 2,5-Diaminopyrimidine nucleoside triphosphate + Formate (R05046, EC 3.5.4.16). Catalysed by GTP cyclohydrolase IA: gch1.
3. 2,5-Diaminopyrimidine nucleoside triphosphate <=> 2,5-Diamino-6-(5'-triphosphoryl-3',4'-trihydroxy-2'-oxopentyl)-amino-4-oxopyrimidine (R05048, EC 3.5.4.16). Catalysed by GTP cyclohydrolase IA: gch1.
4. 2,5-Diamino-6-(5'-triphosphoryl-3',4'-trihydroxy-2'-oxopentyl)-amino-4-oxopyrimidine => 7,8-Dihydroneopterin 3'-triphosphate. 7,8-Dihydroneopterin 3'-triphosphate + H2O <=> 2,5-Diamino-6-(5'-triphosphoryl-3',4'-trihydroxy-2'-oxopentyl)-amino-4-oxopyrimidine (R04639, EC 3.5.4.16). Catalysed by GTP cyclohydrolase IA: gch1.
5. 7,8-Dihydroneopterin 3'-triphosphate => Dihydroneopterin phosphate. Reaction R04638. No gene is listed for this step.
6. Dihydroneopterin phosphate => 7,8-Dihydroneopterin. Reaction R04621. No gene is listed for this step.
  Alternative to steps 5-6: 7,8-Dihydroneopterin 3'-triphosphate => 7,8-Dihydroneopterin. 7,8-Dihydroneopterin 3'-triphosphate + 3 H2O <=> 7,8-Dihydroneopterin + 3 Orthophosphate (R04620, EC 3.1.3.1). Catalysed by alkaline phosphatase: phoA (HME7025_00274); alkaline phosphatase D: HME7025_01129.
7. 7,8-Dihydroneopterin => 6-(Hydroxymethyl)-7,8-dihydropterin. 7,8-Dihydroneopterin <=> Glycolaldehyde + 6-(Hydroxymethyl)-7,8-dihydropterin (R03504, EC 4.1.2.25). Catalysed by 7,8-dihydroneopterin aldolase/epimerase/oxygenase: folB (HME7025_01625).
8. 6-(Hydroxymethyl)-7,8-dihydropterin => 6-Hydroxymethyl-7,8-dihydropterin diphosphate. ATP + 6-(Hydroxymethyl)-7,8-dihydropterin <=> AMP + 6-Hydroxymethyl-7,8-dihydropterin diphosphate (R03503, EC 2.7.6.3). Catalysed by 2-amino-4-hydroxy-6-hydroxymethyldihydropteridine diphosphokinase: folK (HME7025_00464).
9. From the product of step 7: 6-(Hydroxymethyl)-7,8-dihydropterin => Dihydropteroate. 6-(Hydroxymethyl)-7,8-dihydropterin + 4-Aminobenzoate <=> Dihydropteroate + H2O (R03066, EC 2.5.1.15). Catalysed by dihydropteroate synthase: folP (HME7025_00926).
10. From the product of step 8: 6-Hydroxymethyl-7,8-dihydropterin diphosphate => Dihydropteroate. 6-Hydroxymethyl-7,8-dihydropterin diphosphate + 4-Aminobenzoate <=> Diphosphate + Dihydropteroate (R03067, EC 2.5.1.15). Catalysed by dihydropteroate synthase: folP.
11. Dihydropteroate => Dihydrofolate. ATP + Dihydropteroate + L-Glutamate <=> ADP + Orthophosphate + Dihydrofolate (R02237, EC 6.3.2.12, 6.3.2.17). Catalysed by dihydrofolate synthase / folylpolyglutamate synthase: folC (HME7025_01610).
12. Dihydrofolate <=> Tetrahydrofolate. Tetrahydrofolate + NAD+ <=> Dihydrofolate + NADH + H+ (R00936, EC 1.5.1.3). Catalysed by dihydrofolate reductase: folA (HME7025_00453). Alternatively: Tetrahydrofolate + NADP+ <=> Dihydrofolate + NADPH + H+ (R00939, EC 1.5.1.3). Catalysed by dihydrofolate reductase: folA.

Molybdenum cofactor biosynthesis, GTP => molybdenum cofactor (module M00880, complete in this genome):
1. GTP => (8S)-3',8-Cyclo-7,8-dihydroguanosine 5'-triphosphate. GTP + S-Adenosyl-L-methionine + Reduced acceptor <=> (8S)-3',8-Cyclo-7,8-dihydroguanosine 5'-triphosphate + 5'-Deoxyadenosine + L-Methionine + Acceptor (R09394, EC 4.1.99.22). Catalysed by GTP 3',8-cyclase: moaA (HME7025_02218).
2. (8S)-3',8-Cyclo-7,8-dihydroguanosine 5'-triphosphate => Precursor Z. (8S)-3',8-Cyclo-7,8-dihydroguanosine 5'-triphosphate + H2O <=> Precursor Z + Diphosphate (R11372, EC 4.6.1.17). Catalysed by cyclic pyranopterin monophosphate synthase: moaC (HME7025_01897).
3. Precursor Z => Molybdopterin. Precursor Z + 2 Thiocarboxy-[sulfur-carrier protein] <=> Molybdopterin + 2 Sulfur-carrier protein (R09395, EC 2.8.1.12). Catalysed by molybdopterin synthase catalytic subunit: moaE (HME7025_00452).
4. Molybdopterin => Adenylated molybdopterin. ATP + Molybdopterin <=> Diphosphate + Adenylated molybdopterin (R09726, EC 2.7.7.75). Catalysed by molybdopterin adenylyltransferase: mogA (HME7025_00928).
5. Adenylated molybdopterin => Molybdoenzyme molybdenum cofactor. Adenylated molybdopterin + Molybdate <=> Molybdoenzyme molybdenum cofactor + AMP + H2O (R09735, EC 2.10.1.1). Catalysed by molybdopterin molybdotransferase: moeA (HME7025_01898).

PreQ1 biosynthesis, GTP => 7-Aminomethyl-7-deazaguanine (module M00988, partly present):
1. GTP => Formamidopyrimidine nucleoside triphosphate. Reaction R00428 (gch1), as in step 1 of module M00126.
2. Formamidopyrimidine nucleoside triphosphate => 2,5-Diaminopyrimidine nucleoside triphosphate. Reaction R05046 (gch1), as in step 2 of module M00126.
3. 2,5-Diaminopyrimidine nucleoside triphosphate => 2,5-Diamino-6-(5'-triphosphoryl-3',4'-trihydroxy-2'-oxopentyl)-amino-4-oxopyrimidine. Reaction R05048 (gch1), as in step 3 of module M00126.
4. 2,5-Diamino-6-(5'-triphosphoryl-3',4'-trihydroxy-2'-oxopentyl)-amino-4-oxopyrimidine => 7,8-Dihydroneopterin 3'-triphosphate. Reaction R04639 (gch1), as in step 4 of module M00126.
5. 7,8-Dihydroneopterin 3'-triphosphate => 6-Carboxy-5,6,7,8-tetrahydropterin. 7,8-Dihydroneopterin 3'-triphosphate + H2O <=> 6-Carboxy-5,6,7,8-tetrahydropterin + Acetaldehyde + Triphosphate (R09959, EC 4.1.2.50). Catalysed by 6-pyruvoyltetrahydropterin/6-carboxytetrahydropterin synthase: queD (HME7025_01347), HME7025_01525.
6. 6-Carboxy-5,6,7,8-tetrahydropterin => 7-Carboxy-7-carbaguanine. 6-Carboxy-5,6,7,8-tetrahydropterin <=> 7-Carboxy-7-carbaguanine + Ammonia (R10002, EC 4.3.99.3). Catalysed by 7-carboxy-7-deazaguanine synthase: queE (HME7025_01118).
7. 7-Carboxy-7-carbaguanine => 7-Cyano-7-carbaguanine. Reaction R09978. No gene is listed for this step.
8. 7-Cyano-7-carbaguanine => 7-Aminomethyl-7-carbaguanine. Reaction R07605. No gene is listed for this step.

Further reactions:
  GTP => 2,5-Diamino-6-(5-phospho-D-ribosylamino)pyrimidin-4(3H)-one. GTP + 4 H2O <=> Formate + 2,5-Diamino-6-(5-phospho-D-ribosylamino)pyrimidin-4(3H)-one + 2 Orthophosphate (R00425, EC 3.5.4.25). Catalysed by 3,4-dihydroxy 2-butanone 4-phosphate synthase / GTP cyclohydrolase II: HME7025_00881.
  7,8-Dihydroneopterin 3'-triphosphate => 6-Pyruvoyltetrahydropterin. 7,8-Dihydroneopterin 3'-triphosphate <=> 6-Pyruvoyltetrahydropterin + Triphosphate (R04286, EC 4.2.3.12). Catalysed by 6-pyruvoyltetrahydropterin/6-carboxytetrahydropterin synthase: queD, HME7025_01525.
  7,8-Dihydroneopterin => 7,8-Dihydroxanthopterin. 7,8-Dihydroneopterin + Oxygen <=> 7,8-Dihydroxanthopterin + Formate + Glycolaldehyde (R11037, EC 1.13.11.81). Catalysed by 7,8-dihydroneopterin aldolase/epimerase/oxygenase: folB.
  7,8-Dihydroneopterin <=> 7,8-Dihydromonapterin (R11073, EC 5.1.99.8). Catalysed by 7,8-dihydroneopterin aldolase/epimerase/oxygenase: folB.
  Dihydrofolate <=> Folate. Dihydrofolate + NAD+ <=> Folate + NADH + H+ (R02235, EC 1.5.1.3). Catalysed by dihydrofolate reductase: folA.
  Folate => Tetrahydrofolate. Tetrahydrofolate + 2 NAD+ <=> Folate + 2 NADH + 2 H+ (R00937, EC 1.5.1.3). Catalysed by dihydrofolate reductase: folA.
  Tetrahydrofolate <=> THF-L-glutamate. ATP + Tetrahydrofolate + L-Glutamate <=> ADP + Orthophosphate + THF-L-glutamate (R00942, EC 6.3.2.17). Catalysed by dihydrofolate synthase / folylpolyglutamate synthase: folC.
  Folate => Tetrahydrofolate. Tetrahydrofolate + 2 NADP+ <=> Folate + 2 NADPH + 2 H+ (R00940, EC 1.5.1.3). Catalysed by dihydrofolate reductase: folA.
  Dihydrofolate <=> Folate. Dihydrofolate + NADP+ <=> Folate + NADPH + H+ (R02236, EC 1.5.1.3). Catalysed by dihydrofolate reductase: folA.
  7,8-Dihydrobiopterin => Tetrahydrobiopterin. Tetrahydrobiopterin + NADP+ <=> 7,8-Dihydrobiopterin + NADPH + H+ (R11765, EC 1.5.1.3). Catalysed by dihydrofolate reductase: folA.
  Molybdoenzyme molybdenum cofactor => Guanylyl molybdenum cofactor. Molybdoenzyme molybdenum cofactor + GTP <=> Guanylyl molybdenum cofactor + Diphosphate (R11581, EC 2.7.7.77). Catalysed by molybdenum cofactor guanylyltransferase: mobA (HME7025_00810).
  Chorismate => 4-Amino-4-deoxychorismate. Chorismate + L-Glutamine <=> 4-Amino-4-deoxychorismate + L-Glutamate (R01716, EC 2.6.1.85). Catalysed by para-aminobenzoate synthetase component I: pabB (HME7025_01232).
  4-Amino-4-deoxychorismate => 4-Aminobenzoate. 4-Amino-4-deoxychorismate <=> 4-Aminobenzoate + Pyruvate (R05553, EC 4.1.3.38). Catalysed by 4-amino-4-deoxychorismate lyase: pabC (HME7025_01231).
  THF-polyglutamate <=> THF-polyglutamate. ATP + THF-polyglutamate(n) + L-Glutamate <=> ADP + Orthophosphate + THF-polyglutamate(n+1) (R04241, EC 6.3.2.17). Catalysed by dihydrofolate synthase / folylpolyglutamate synthase: folC.

Modules complete in this genome:
  Tetrahydrofolate biosynthesis, GTP => THF (M00126)
  Molybdenum cofactor biosynthesis, GTP => molybdenum cofactor (M00880)
